Methylglyoxal degradation in Sphingomonas aurantiaca

Class: Secondary metabolite metabolism. Proteins placed by automatic annotation (unreviewed entries).

Sub-pathway: (R)-lactate from methylglyoxal
Step 2 of 2: hydroxyacylglutathione hydrolase (EC 3.1.2.6). Genes: gloB (C8J26_0948, A0A2T5GTM0)
  an S-(2-hydroxyacyl)glutathione + H2O = a 2-hydroxy carboxylate + glutathione + H(+) [RHEA:21864]
